One subsystem of EMBL GEMs Petrotoga mobilis SJ95, a genome-scale metabolic model of Petrotoga mobilis SJ95: 3 reactions.
The model file names no subsystems; reactions are grouped by the subsystem or pathway that their identifiers have in BiGG, VMH, KEGG or MetaCyc, so a group may be only a fragment of its pathway.

1. FAO10
   ATP + 9 CoA + 7 FAD + 8 H2O + 8 NAD+ + Octadecenoate (n-C18:1) → 9 Acetyl-CoA + AMP + 7 FADH2 + 8 H+ + 8 NADH + Diphosphate  (cytosol)

2. FAO11
   ATP + 8 CoA + 6 FAD + 7 H2O + Hexadecenoate (n-C16:1) + 7 NAD+ → 8 Acetyl-CoA + AMP + 6 FADH2 + 7 H+ + 7 NADH + Diphosphate  (cytosol)

3. Fatty acid oxidation (octadecanoate)
   ATP + 9 CoA + 8 FAD + 8 H2O + 8 NAD+ + Octadecanoate (n-C18:0) → 9 Acetyl-CoA + AMP + 8 FADH2 + 8 H+ + 8 NADH + Diphosphate  (cytosol)

Subsystem: Fatty Acid Metabolism